Longevity regulating pathway - multiple species - Pungitius pungitius (ninespine stickleback)
KEGG pathway ppug04213
Organism: Pungitius pungitius (ninespine stickleback) (Eukaryotes > Animals > Fishes > other Teleostei)
The steps and any description are KEGG's general ones. This genome's genes are matched to them by orthology.
Class: Organismal Systems > Aging

Interactions and regulation (reference wiring, genes placed by orthology):
Key: -> activation, -| inhibition, => induced expression, =| repressed expression, --- binding, -+- dissociation, ..> indirect effect, -/- lost interaction, ... state change.
ins -> insra/insrb
insra/insrb -> irs4b group (irs4b, irs2b, si:ch211-284e13.4, si:ch73-335l21.1, 119213930 [IRS2])
irs4b group -> pik3cb group (pik3cb, pik3cd, pik3r2, pik3r3b, pik3r1, 119209321 [PIK3CA_B_D], 119217096 [PIK3CA_B_D], 119222704 [PIK3CA_B_D], 119209420 [PIK3R1_2_3], 119216917 [PIK3R1_2_3], 119224672 [PIK3R1_2_3])
pik3cb group -> Phosphatidylinositol-3,4,5-trisphosphate
Phosphatidylinositol-3,4,5-trisphosphate -> akt2 group (akt2, akt3a, akt3b, akt1)
akt2 group -> adcy2a group (adcy2a, adcy3a, adcy5, adcy7, adcy8, adcy9a, 119209156 [ADCY1], 119219461 [ADCY2], 119194580 [ADCY3], 119222278 [ADCY6], si:dkey-206f10.1, 119220190 [ADCY9])
akt2 group -| foxo1a group (foxo1a, foxo3b, foxo6b, foxo3a, 119215831 [FOXO1]) (phosphorylation)
akt2 group -> mtor/rptor/akt1s1 (phosphorylation)
akt2 group -> prkaa2 group (prkaa2, prkaa1, prkab2, prkab1b, prkab1a, prkag3a, prkag3b, prkag1, 119198785 [PRKAG], 119209338 [PRKAG]) (indirect effect)
adcy2a group -> 3',5'-Cyclic AMP
3',5'-Cyclic AMP -> prkacbb group (prkacbb, prkacba, prkacaa, 119217641 [PKA])
prkacbb group -| foxo1a group (phosphorylation)
foxo1a group => sod2; cat; atg5
prkaa2 group -| mtor/rptor/akt1s1
mtor/rptor/akt1s1 -> rps6kb1a/rps6kb1b/119218185 [RPS6KB] (phosphorylation)
igf3/igf1/119207003 [IGF1] -> igf1ra/igf1rb
igf1ra/igf1rb -> kras/119196409 [HRAS]/zgc:55558
kras/119196409 [HRAS]/zgc:55558 -> pik3cb group
ins group (ins, igf3, igf1, 119207003 [IGF1]) -> igf1ra/igf1rb
igf1ra/igf1rb -> si:ch211-284e13.4/si:ch73-335l21.1; pik3cb group
si:ch211-284e13.4/si:ch73-335l21.1 -> pik3cb group
akt2 group -| foxo3b/foxo6b/foxo3a (phosphorylation)
akt2 group -> mtor/rptor (phosphorylation)
foxo3b/foxo6b/foxo3a => sod2/sod1; hsc70 group (hsc70, hspa8b, hspa8, hspa1b, hspb6, 119220507 [HSPA1_6_8], 119220647 [HSPA1_6_8], 119215941 [CRYAB])
mtor/rptor -> rps6kb1a/rps6kb1b/119218185 [RPS6KB] (phosphorylation)
mtor/rptor -| eif4ebp2
eif4ebp2 => sod2/sod1; hsc70 group
sirt1 -> foxo1a group
prkaa2 group -| mtor/rptor
hdac1/119227895 [HDAC1_2] -| sirt1 (indirect effect)
insra/insrb -> si:ch211-284e13.4/si:ch73-335l21.1; pik3cd group (pik3cb, pik3cd, 119209321 [PIK3CA_B_D], 119217096 [PIK3CA_B_D], 119222704 [PIK3CA_B_D])
si:ch211-284e13.4/si:ch73-335l21.1 -> pik3cd group
pik3cd group -> Phosphatidylinositol-3,4,5-trisphosphate
rps6kb1a/rps6kb1b/119218185 [RPS6KB] -| foxa2/119195357 [FOXA2]
foxa2/119195357 [FOXA2] => sod2; cat
foxo3b/foxo6b/foxo3a => sod2; cat
sirt1 -> foxo3b/foxo6b/foxo3a

Genes:
119209321: phosphatidylinositol-4,5-bisphosphate 3-kinase catalytic subunit alpha/beta/delta [K00922; EC 2.7.1.153]
pik3cb (119213100): phosphatidylinositol 4,5-bisphosphate 3-kinase catalytic subunit beta isoform [K00922; EC 2.7.1.153]
119217096: phosphatidylinositol-4,5-bisphosphate 3-kinase catalytic subunit alpha/beta/delta [K00922; EC 2.7.1.153]
119222704: phosphatidylinositol-4,5-bisphosphate 3-kinase catalytic subunit alpha/beta/delta [K00922; EC 2.7.1.153]
pik3cd (119223188): phosphatidylinositol 4,5-bisphosphate 3-kinase catalytic subunit delta isoform [K00922; EC 2.7.1.153]
pik3r2 (119209332): phosphatidylinositol 3-kinase regulatory subunit beta [K02649]
119209420: phosphoinositide-3-kinase regulatory subunit alpha/beta/delta [K02649]
119216917: phosphoinositide-3-kinase regulatory subunit alpha/beta/delta [K02649]
pik3r3b (119216976): phosphoinositide-3-kinase, regulatory subunit 3b (gamma) isoform X1 [K02649]
119224672: phosphoinositide-3-kinase regulatory subunit alpha/beta/delta [K02649]
pik3r1 (119226302): phosphatidylinositol 3-kinase regulatory subunit alpha isoform X1 [K02649]
119196409: GTPase HRas [K02833]
hsc70 (119197470): heat shock cognate 71 kDa protein [K03283]
hspa8b (119210359): heat shock protein family A (Hsp70) member 8b [K03283]
hspa8 (119215396): heat shock cognate 71 kDa protein [K03283]
119220507: heat shock 70 kDa protein 1-like [K03283]
119220647: heat shock 70 kDa protein 1 [K03283]
hspa1b (119223340): heat shock 70 kDa protein-like [K03283]
clpb (119212000): ATP-dependent Clp protease ATP-binding subunit ClpB [K03695]
cat (119196562): catalase [K03781; EC 1.11.1.6]
prkacbb (119206876): protein kinase, cAMP-dependent, catalytic, beta b [K04345; EC 2.7.11.11]
prkacba (119216287): protein kinase, cAMP-dependent, catalytic, beta a isoform X1 [K04345; EC 2.7.11.11]
119217641: protein kinase A [K04345; EC 2.7.11.11]
prkacaa (119220127): protein kinase, cAMP-dependent, catalytic, alpha, genome duplicate a isoform X1 [K04345; EC 2.7.11.11]
akt2 (119211112): RAC-beta serine/threonine-protein kinase [K04456; EC 2.7.11.1]
akt3a (119213889): RAC-gamma serine/threonine-protein kinase [K04456; EC 2.7.11.1]
akt3b (119217961): LOW QUALITY PROTEIN: RAC-gamma serine/threonine-protein kinase [K04456; EC 2.7.11.1]
akt1 (119227745): RAC-alpha serine/threonine-protein kinase isoform X1 [K04456; EC 2.7.11.1]
ins (119215349): insulin [K04526]
insra (119209490): insulin receptor a [K04527; EC 2.7.10.1]
insrb (119217181): insulin receptor b [K04527; EC 2.7.10.1]
sod2 (119194694): superoxide dismutase [Mn], mitochondrial isoform X1 [K04564; EC 1.15.1.1]
sod1 (119215178): superoxide dismutase, Cu-Zn family [K04565; EC 1.15.1.1]
rps6kb1a (119215503): ribosomal protein S6 kinase beta-1 [K04688; EC 2.7.11.1]
119218185: ribosomal protein S6 kinase beta [K04688; EC 2.7.11.1]
rps6kb1b (119230207): ribosomal protein S6 kinase beta-1 [K04688; EC 2.7.11.1]
igf1ra (119195567): insulin-like growth factor 1a receptor [K05087; EC 2.7.10.1]
igf1rb (119198402): insulin-like growth factor 1b receptor isoform X1 [K05087; EC 2.7.10.1]
igf3 (119199433): insulin-like growth factor 3 [K05459]
119207003: insulin-like growth factor I [K05459]
igf1 (119210507): insulin-like growth factor I [K05459]
hdac1 (119218966): histone deacetylase 1/2 [K06067; EC 3.5.1.98]
119227895: histone deacetylase 1/2 [K06067; EC 3.5.1.98]
119213930: insulin receptor substrate 2 [K07187]
irs4b (119222867): insulin receptor substrate 2 [K07187]
irs2b (119228584): insulin receptor substrate 2 [K07187]
prkaa2 (119217013): 5'-AMP-activated protein kinase catalytic subunit alpha-2 isoform X1 [K07198; EC 2.7.11.31]
prkaa1 (119226447): 5'-AMP-activated protein kinase catalytic subunit alpha-1 [K07198; EC 2.7.11.31]
prkab2 (119209826): 5'-AMP-activated protein kinase subunit beta-2 [K07199]
prkab1b (119225005): 5'-AMP-activated protein kinase subunit beta-1b isoform X1 [K07199]
prkab1a (119226713): 5'-AMP-activated protein kinase subunit beta-1a isoform X1 [K07199]
119198785: 5'-AMP-activated protein kinase, regulatory gamma subunit [K07200]
119209338: 5'-AMP-activated protein kinase, regulatory gamma subunit [K07200]
prkag3a (119219742): 5'-AMP-activated protein kinase subunit gamma-1 isoform X1 [K07200]
prkag3b (119228510): 5'-AMP-activated protein kinase subunit gamma-3b [K07200]
prkag1 (119229449): 5'-AMP-activated protein kinase subunit gamma-1 isoform X1 [K07200]
foxo1a (119210253): forkhead box protein O1-A [K07201]
119215831: forkhead box protein O1-A-like [K07201]
mtor (119222180): serine/threonine-protein kinase mTOR [K07203; EC 2.7.11.1]
rptor (119217415): regulatory-associated protein of mTOR [K07204]
kras (119195920): GTPase KRas isoform X1 [K07827]
zgc:55558 (119220140): GTPase KRas [K07827]
119195357: hepatocyte nuclear factor 3-beta-like [K08035]
foxa2 (119227258): forkhead box protein A2 [K08035]
119209156: adenylate cyclase type 1-like isoform X1 [K08041; EC 4.6.1.1]
adcy2a (119197448): adenylate cyclase 2 [K08042; EC 4.6.1.1]
119219461: adenylate cyclase 2 [K08042; EC 4.6.1.1]
119194580: adenylate cyclase 3 [K08043; EC 4.6.1.1]
adcy3a (119197445): adenylate cyclase 3 [K08043; EC 4.6.1.1]
adcy5 (119228462): adenylate cyclase 5 [K08045; EC 4.6.1.1]
119222278: adenylate cyclase type 6-like [K08046; EC 4.6.1.1]
adcy7 (119226484): adenylate cyclase 7 [K08047; EC 4.6.1.1]
si:dkey-206f10.1 (119194976): adenylate cyclase 8 [K08048; EC 4.6.1.1]
adcy8 (119209002): adenylate cyclase 8 [K08048; EC 4.6.1.1]
adcy9a (119218113): adenylate cyclase 9 [K08049; EC 4.6.1.1]
119220190: adenylate cyclase 9 [K08049; EC 4.6.1.1]
atg5 (119197630): autophagy-related protein 5 [K08339]
foxo3b (119194549): forkhead box protein O3B [K09408]
foxo6b (119219610): forkhead box protein O6b [K09408]
foxo3a (119228109): forkhead box protein O3a [K09408]
hspb6 (119197501): crystallin, alpha B [K09542]
119215941: crystallin, alpha B [K09542]
sirt1 (119214011): NAD-dependent protein deacetylase sirtuin-1 [K11411; EC 2.3.1.286]
si:ch211-284e13.4 (119215070): insulin receptor substrate 1-B [K16172]
si:ch73-335l21.1 (119222532): insulin receptor substrate 1-B [K16172]
akt1s1 (119220047): proline-rich AKT1 substrate 1 [K16184]
eif4ebp2 (119214030): eukaryotic translation initiation factor 4E binding protein 2 [K18644]
